# Phytohormone action > abscisic acid > perception and signalling > signal transducer (AIP2)

Organism: Oryza brachyantha
Source: MapMan bin assignment (PLAZA 5.0)

Genes assigned to this bin (1):
- LOC102722420 (E3 ubiquitin-protein ligase AIP2)

Identifier: 11.1.2.2
Parent bin: Phytohormone action > abscisic acid > perception and signalling
